Organism: Danio rerio

Receptors in cell-cell communication lists:
alcama (CD166 antigen homolog A): listed by ConnectomeDB2025; inferred from the human pair; PMID 27151304
bcam: listed by ConnectomeDB2025; inferred from the human pair; PMID 28504650
bckdhbl: listed by ConnectomeDB2025; inferred from the human pair; PMID 24216507
bsg: listed by ConnectomeDB2025; inferred from the human pair; PMID 27388991
cd36: listed by ConnectomeDB2025; inferred from the human pair; PMID 11141076
cd68: listed by ConnectomeDB2025; inferred from the human pair; PMID 27312849
ly86: listed by ConnectomeDB2025; inferred from the human pair; PMID 17767165
mcamb: listed by ConnectomeDB2025; inferred from the human pair; PMID 27151304
nptnb: listed by ConnectomeDB2025; inferred from the human pair; PMID 27388991
tlr2: listed by ConnectomeDB2025; inferred from the human pair; PMID 26329314
tlr4ba: listed by ConnectomeDB2025; inferred from the human pair; PMID 17767165, 26329314, 28137827

Ligand: s100s